Organism: Candidatus [Bacteroides] periocalifornicus. Proteins placed by automatic annotation (unreviewed entries).

Sub-pathway: protein N(6)-(lipoyl)lysine from octanoyl-[acyl-carrier-protein]
Step 1 of 2: lipoyl(octanoyl) transferase (EC 2.3.1.181). Genes: lipB (AL399_04180, A0A0Q4B552)
  octanoyl-[ACP] + L-lysyl-[protein] = N(6)-octanoyl-L-lysyl-[protein] + holo-[ACP] + H(+) [RHEA:17665]
Step 2 of 2: lipoyl synthase (EC 2.8.1.8). Genes: lipA (AL399_04175, A0A0Q4B7H4)
  [[Fe-S] cluster scaffold protein carrying a second [4Fe-4S](2+) cluster] + N(6)-octanoyl-L-lysyl-[protein] + 2 oxidized [2Fe-2S]-[ferredoxin] + 2 S-adenosyl-L-methionine + 4 H(+) = [[Fe-S] cluster scaffold protein] + N(6)-[(R)-dihydrolipoyl]-L-lysyl-[protein] + 4 Fe(3+) + 2 hydrogen sulfide + 2 5'-deoxyadenosine + 2 L-methionine + 2 reduced [2Fe-2S]-[ferredoxin] [RHEA:16585]

Pathway: protein lipoylation via endogenous pathway (protein modification) in Candidatus [Bacteroides] periocalifornicus.
